Propanoate degradation in Enterovibrio nigricans DSM 22720

Class: Organic acid metabolism. Proteins placed by automatic annotation (unreviewed entries).

Member: aconitate hydratase (EC 4.2.1.3); 2-methylisocitrate dehydratase (EC 4.2.1.99). Genes: SAMN02745132_00290 (A0A1T4TXF5)
  citrate = D-threo-isocitrate [RHEA:10336]
  (2S,3R)-3-hydroxybutane-1,2,3-tricarboxylate = 2-methyl-cis-aconitate + H2O [RHEA:17941]
Member: methylisocitrate lyase (EC 4.1.3.30). Genes: prpB (SAMN02745132_01665, A0A1T4UGN4)
  (2S,3R)-3-hydroxybutane-1,2,3-tricarboxylate = pyruvate + succinate [RHEA:16809]
Member: 2-methylcitrate dehydratase (EC 4.2.1.79). Genes: SAMN02745132_01667 (A0A1T4UGC5)
  (2S,3S)-2-methylcitrate = 2-methyl-cis-aconitate + H2O [RHEA:17725]
